Tyrosine metabolism - Streptococcus urinalis
KEGG pathway surn00350
Organism: Streptococcus urinalis (Prokaryotes > Bacteria > Bacilli > Streptococcus)
Derived from the reference map by orthology, which does not show that the pathway is active here.
Class: Metabolism > Amino acid metabolism

Reactions
Succinate semialdehyde => Succinate. Succinate semialdehyde + NAD+ + H2O <=> Succinate + NADH + H+ (R00713, EC 1.2.1.16). Catalysed by succinate-semialdehyde dehydrogenase / glutarate-semialdehyde dehydrogenase: gabD1 (NCTC13766_01315).
Succinate semialdehyde => Succinate. Succinate semialdehyde + NADP+ + H2O <=> Succinate + NADPH + H+ (R00714, EC 1.2.1.16, 1.2.1.79). Catalysed by succinate-semialdehyde dehydrogenase / glutarate-semialdehyde dehydrogenase: gabD1.
3,4-Dihydroxyphenylethyleneglycol <=> 3,4-Dihydroxymandelaldehyde. 3,4-Dihydroxyphenylethyleneglycol + NAD+ <=> 3,4-Dihydroxymandelaldehyde + NADH + H+ (R04880, EC 1.1.1.1). Catalysed by acetaldehyde dehydrogenase / alcohol dehydrogenase: adhE (NCTC13766_02216); alcohol dehydrogenase, propanol-preferring: adhA (NCTC13766_02215).
